Organism: Shimia haliotis. Proteins placed by automatic annotation (unreviewed entries).

Sub-pathway: L-threonine from L-aspartate
Step 1 of 5: aspartate kinase (EC 2.7.2.4). Genes: SAMN04488036_101164 (A0A1I4A4Q5)
  L-aspartate + ATP = 4-phospho-L-aspartate + ADP [RHEA:23776]
Step 2 of 5: aspartate-semialdehyde dehydrogenase (EC 1.2.1.11). Genes: asd (SAMN04488036_109123, A0A1I4GRH1)
  L-aspartate 4-semialdehyde + phosphate + NADP(+) = 4-phospho-L-aspartate + NADPH + H(+) [RHEA:24284]
Step 5 of 5: threonine synthase (EC 4.2.3.1). Genes: SAMN04488036_10777 (A0A1I4G224)
  O-phospho-L-homoserine + H2O = L-threonine + phosphate [RHEA:10840]

Not placed at a step:
Other members. Genes: SAMN04488036_10530 (A0A1I4EW74)

Pathway: L-threonine biosynthesis (amino-acid biosynthesis) in Shimia haliotis.
